EMBL GEMs Blastochloris viridis ATCC 19567: Amino Acid Metabolism
Organism: Blastochloris viridis ATCC 19567
8 reactions and 5 genes.
The model file names no subsystems; reactions are grouped by the subsystem or pathway that their identifiers have in BiGG, VMH, KEGG or MetaCyc, so a group may be only a fragment of its pathway.

reaction | equation | compartment | EC | gene rule | PMID
Citramalate synthase | Acetyl-CoA + H2O + Pyruvate => CoA + H+ + Citramalate | cytosol | - | WP_055036524.1 | -
Citramalate dehydratase | Citramalate <=> H2O + Citraconate | cytosol | - | - | -
3-methylmalate hydratase | H2O + Citraconate <=> D-erythro-3-Methylmalate | cytosol | 4.2.1.35 | - | -
3-methylmalate dehydrogenase | NAD+ + D-erythro-3-Methylmalate => H+ + NADH + 2-methyl-3-oxosuccinate | cytosol | 1.1.1 | WP_055038540.1 | -
2-methyl-3-oxosuccinate decarboxylation | H+ + 2-methyl-3-oxosuccinate => 2-Oxobutanoate + CO2 | cytosol | 4.1.1.3 | none (spontaneous) | -
Ornithine transacetylase | N2-Acetyl-L-ornithine + L-Glutamate <=> N-Acetyl-L-glutamate + Ornithine | cytosol | 2.3.1.35 | WP_055036121.1 or WP_055037733.1 | -
Phenylacetate-CoA ligase (hydroxyphenylacetate) | ATP + CoA + 4-Hydroxyphenylacetate => AMP + Diphosphate + 4 Hydroxyphenylacetyl CoA C29H42N7O18P3S | cytosol | 6.2.1.- | WP_055036175.1 | -
Phenylacetate-CoA ligase (indoleacetate) | ATP + CoA + Indole 3 acetate => AMP + Diphosphate + S-2-(indol-3-yl)acetyl-CoA | cytosol | - | WP_055036175.1 | -

Genes: WP_055038540.1, WP_055036524.1, WP_055036121.1, WP_055037733.1, WP_055036175.1